Organism: Homo sapiens

Components:
ENDOD1 (Endonuclease domain-containing 1 protein, UniProt O94919)
TMEM252 (Transmembrane protein 252, UniProt Q8N6L7)

hu.MAP: huMAP3_02786.1
Evidence: machine learning method evidence used in automatic assertion (ECO:0008004)

Complex: Predicted complex ENDOD1-TMEM252
Complex Portal accession: CPX-16061